Tetrahydrofolylpolyglutamate biosynthesis in Piptocephalis cylindrospora

Class: Cofactor biosynthesis. Proteins placed by automatic annotation (unreviewed entries).

Member: dihydrofolate synthase (EC 6.3.2.12). Genes: BJ684DRAFT_21634 (A0A4V1IXP6)
  7,8-dihydropteroate + L-glutamate + ATP = 7,8-dihydrofolate + ADP + phosphate + H(+) [RHEA:23584]
